2-deoxy-D-ribose 1-phosphate degradation in Halosegnis rubeus

Class: Carbohydrate degradation. Proteins placed by automatic annotation (unreviewed entries).

Sub-pathway: D-glyceraldehyde 3-phosphate and acetaldehyde from 2-deoxy-alpha-D-ribose 1-phosphate
Step 2 of 2: deoxyribose-phosphate aldolase (EC 4.1.2.4). Genes: deoC (DM867_00905, A0A5N5UN26)
  2-deoxy-D-ribose 5-phosphate = D-glyceraldehyde 3-phosphate + acetaldehyde [RHEA:12821]
